Organism: Salvia hispanica

Inferred computationally, by protein orthology, from the curated rice pathway; names of forms and residue numbers follow that pathway's proteins.

Steps (the source gives no order):

1. Arsenate import by PT1
Inputs: arsenate [extracellular region]
Outputs: arsenate [cytosol]
Catalyst: Homologues of PT2 [plasma membrane], arsenate ion transmembrane transporter activity
Where:
  arsenate = arsenic acid
  Homologues of PT2 = any of g34176, g26857

2. Arsenite import by aquaporins
Inputs: arsenite(3-) [extracellular region]
Outputs: arsenite(3-) [cytosol]
Catalyst: Aquaporins [plasma membrane], arsenite transmembrane transporter activity
Where:
  Aquaporins = any of Homologues of NIP1;1, g36309, g19793, Homologues of PIP2;4
  Homologues of NIP1;1 = any of g34553, g34556, g11425
  Homologues of PIP2;4 = any of g18331, g7845

3. DMAA import
Inputs: DMAA [extracellular region]
Outputs: DMAA [cytosol]
Catalyst: g36309 [plasma membrane], obsolete inorganic molecular entity transmembrane transporter activity
Where:
  DMAA = dimethylarsinic acid

4. MMAA import
Inputs: MMAA [extracellular region]
Outputs: MMAA [cytosol]
Where:
  MMAA = methylarsonic acid

Members (9): g11425, g18331, g19793, g26857, g34176, g34553, g34556, g36309, g7845

These steps make up the pathway: Arsenic uptake and detoxification
Plant Reactome R-SHI-9618218; GO: arsenate ion transmembrane transport (GO:1901684)

Part of: Response to heavy metals